Organism: Aurantibacillus circumpalustris Swamp196, genome GCF_029625215.1 (Bacteroidota); 14 of 15 orthologous groups of one pathway present.

- NuoB, NADH:ubiquinone oxidoreductase 20 kD subunit (chain B) or related Fe-S oxidoreductase (COG0377; EC 7.1.1.2): P2086_RS02775 (WP_317898909.1, 187 aa)
- NuoD, NADH:ubiquinone oxidoreductase 49 kD subunit (chain D) (COG0649; EC 7.1.1.2): P2086_RS02765 (WP_317898907.1, 403 aa)
- NuoK, NADH:ubiquinone oxidoreductase subunit 11 or 4L (chain K) (COG0713; EC 7.1.1.2): P2086_RS02720 (WP_317898898.1, 103 aa)
- NuoA, NADH:ubiquinone oxidoreductase subunit 3 (chain A) (COG0838; EC 7.1.1.2): P2086_RS02780 (WP_317898910.1, 123 aa)
- NuoJ, NADH:ubiquinone oxidoreductase subunit 6 (chain J) (COG0839; EC 7.1.1.2): P2086_RS02730 (WP_317898900.1, 170 aa)
- NuoC, NADH:ubiquinone oxidoreductase 27 kD subunit (chain C) (COG0852; EC 7.1.1.2): P2086_RS02770 (WP_317898908.1, 166 aa)
- NuoH, NADH:ubiquinone oxidoreductase subunit 1 (chain H) (COG1005; EC 7.1.1.2): P2086_RS02740 (WP_317898902.1, 351 aa)
- NuoN, NADH:ubiquinone oxidoreductase subunit 2 (chain N) (COG1007; EC 7.1.1.2): P2086_RS02705 (WP_317898895.1, 463 aa)
- NuoM, NADH:ubiquinone oxidoreductase subunit 4 (chain M) (COG1008; EC 7.1.1.2): P2086_RS02710 (WP_317898896.1, 486 aa)
- NuoL, Membrane H+-translocase/NADH:ubiquinone oxidoreductase subunit 5 (chain L)/Multisubunit Na+/H+ antiporter, MnhA subunit (COG1009; EC 7.1.1.2): P2086_RS02715 (WP_317898897.1, 629 aa), P2086_RS10970 (WP_317896790.1, 624 aa)
- NuoG, NADH dehydrogenase/NADH:ubiquinone oxidoreductase 75 kD subunit (chain G) (COG1034; EC 7.1.1.2): P2086_RS02745 (WP_317898903.1, 327 aa)
- NuoI, Formate hydrogenlyase subunit 6/NADH:ubiquinone oxidoreductase 23 kD subunit (chain I) (COG1143; EC 7.1.1.2): P2086_RS02735 (WP_317898901.1, 199 aa), P2086_RS08125 (WP_317899954.1, 598 aa)
- NuoF, NADH:ubiquinone oxidoreductase, NADH-binding 51 kD subunit (chain F) (COG1894; EC 7.1.1.2): P2086_RS02755 (WP_317898905.1, 445 aa)
- NuoE, NADH:ubiquinone oxidoreductase 24 kD subunit (chain E) (COG1905; EC 7.1.1.2): P2086_RS02760 (WP_317898906.1, 193 aa)
Not found in this genome: NDUFA12 (COG3761)

Pathway or system: NADH dehydrogenase.
